Organism: Pseudomonas mosselii. Proteins placed by automatic annotation (unreviewed entries).

Other members. Genes: nirB (FEM01_11685, A0A5R8Z699)

Pathway: nitrate reduction (assimilation) (nitrogen metabolism) in Pseudomonas mosselii.
